# Photosynthesis > photophosphorylation > photosystem II > assembly > assembly factor (LPA1)

Organism: Saccharum spontaneum
Source: MapMan bin assignment (PLAZA 5.0)

Genes assigned to this bin (4):
- Sspon.03G0014380-3C
- Sspon.03G0014380-1P
- Sspon.03G0014380-2B
- Sspon.03G0014380-1A

Identifier: 1.1.1.3.1
Parent bin: Photosynthesis > photophosphorylation > photosystem II > assembly
